A KEGG organism pathway
Organism: Marinobacterium rhizophilum (Prokaryotes > Bacteria > other Gammaproteobacteria > Marinobacterium)
Genes are placed on KEGG's reference pathway by orthology. The organism may not use every step.
Only part of this genome's gene assignments is listed here.

## Reaction sequence 1
Step 1: Phosphoenolpyruvate + CO2 => Oxaloacetate. Orthophosphate + Oxaloacetate <=> H2O + Phosphoenolpyruvate + CO2 (R00345, EC 4.1.1.31). Catalysed by phosphoenolpyruvate carboxylase: ppc (KDW95_21630).
Step 2: Oxaloacetate => (S)-Malate. (S)-Malate + NAD+ <=> Oxaloacetate + NADH + H+ (R00342, EC 1.1.1.37). Catalysed by malate dehydrogenase: KDW95_07635.

## Reaction sequence 2 (genes listed for only part of it)
Step 1: CO2 + D-Ribulose 1,5-bisphosphate => 3-Phospho-D-glycerate. Reaction R00024.
Step 2: 3-Phospho-D-glycerate => 3-Phospho-D-glyceroyl phosphate. ATP + 3-Phospho-D-glycerate <=> ADP + 3-Phospho-D-glyceroyl phosphate (R01512, EC 2.7.2.3). Catalysed by phosphoglycerate kinase: KDW95_14730.
Step 3: 3-Phospho-D-glyceroyl phosphate => D-Glyceraldehyde 3-phosphate. D-Glyceraldehyde 3-phosphate + Orthophosphate + NAD+ <=> 3-Phospho-D-glyceroyl phosphate + NADH + H+ (R01061, EC 1.2.1.12). Catalysed by glyceraldehyde 3-phosphate dehydrogenase (phosphorylating): gap (KDW95_04395), KDW95_08430.
Step 4: D-Glyceraldehyde 3-phosphate <=> Glycerone phosphate (R01015, EC 5.3.1.1). Catalysed by triosephosphate isomerase (TIM): tpiA (KDW95_16540).
Step 5: D-Glyceraldehyde 3-phosphate + Glycerone phosphate => D-Fructose 1,6-bisphosphate. D-Fructose 1,6-bisphosphate <=> Glycerone phosphate + D-Glyceraldehyde 3-phosphate (R01068, EC 4.1.2.13). Catalysed by fructose-bisphosphate aldolase, class II: fba (KDW95_14725).
Step 6: D-Fructose 1,6-bisphosphate => D-Fructose 6-phosphate. D-Fructose 1,6-bisphosphate + H2O <=> D-Fructose 6-phosphate + Orthophosphate (R00762, EC 3.1.3.11). Catalysed by fructose-1,6-bisphosphatase I: KDW95_10580.
Step 7: D-Fructose 6-phosphate + D-Glyceraldehyde 3-phosphate <=> D-Erythrose 4-phosphate + D-Xylulose 5-phosphate (R01067, EC 2.2.1.1). Catalysed by transketolase: KDW95_20865.
Step 8: D-Erythrose 4-phosphate + Glycerone phosphate => Sedoheptulose 1,7-bisphosphate. Sedoheptulose 1,7-bisphosphate <=> Glycerone phosphate + D-Erythrose 4-phosphate (R01829, EC 4.1.2.13). Catalysed by fructose-bisphosphate aldolase, class II: fba.
Step 9: From the product of step 7: D-Erythrose 4-phosphate + D-Fructose 6-phosphate => Sedoheptulose 7-phosphate + D-Glyceraldehyde 3-phosphate. Sedoheptulose 7-phosphate + D-Glyceraldehyde 3-phosphate <=> D-Erythrose 4-phosphate + D-Fructose 6-phosphate (R08575, EC 2.2.1.2). Catalysed by transaldolase: tal (KDW95_09285).
Step 10: From the product of step 8: Sedoheptulose 1,7-bisphosphate => Sedoheptulose 7-phosphate. Reaction R01845.
Step 11: Sedoheptulose 7-phosphate + D-Glyceraldehyde 3-phosphate <=> D-Ribose 5-phosphate + D-Xylulose 5-phosphate (R01641, EC 2.2.1.1). Catalysed by transketolase: KDW95_20865.
Step 12: D-Ribose 5-phosphate <=> D-Ribulose 5-phosphate (R01056, EC 5.3.1.6). Catalysed by ribose 5-phosphate isomerase A: rpiA (KDW95_17085).
Step 13: From the product of step 11: D-Xylulose 5-phosphate => D-Ribulose 5-phosphate. D-Ribulose 5-phosphate <=> D-Xylulose 5-phosphate (R01529, EC 5.1.3.1). Catalysed by ribulose-phosphate 3-epimerase: rpe (KDW95_11515).
Step 14: D-Ribulose 5-phosphate => D-Ribulose 1,5-bisphosphate. Reaction R01523.

## Further reactions
* Oxaloacetate => Phosphoenolpyruvate. ATP + Oxaloacetate <=> ADP + Phosphoenolpyruvate + CO2 (R00341, EC 4.1.1.49). Catalysed by phosphoenolpyruvate carboxykinase (ATP): KDW95_17140.
* (S)-Malate <=> Pyruvate + CO2. (S)-Malate + NADP+ <=> Pyruvate + CO2 + NADPH + H+ (R00216, EC 1.1.1.40). Catalysed by malate dehydrogenase (oxaloacetate-decarboxylating)(NADP+): KDW95_14390.

The pathway described above: Carbon fixation in photosynthetic organisms - Marinobacterium rhizophilum
KEGG pathway mrz00710
Class: Metabolism > Energy metabolism

## Modules complete in this genome
* CAM (Crassulacean acid metabolism), dark (M00168)
